Alternate Carbon Metabolism in Actibacterium mucosum KCTC 23349
Subsystem of EMBL GEMs Actibacterium mucosum KCTC 23349, a genome-scale metabolic model of Actibacterium mucosum KCTC 23349. It holds 93 reactions and 92 genes.
The model file names no subsystems; reactions are grouped by the subsystem or pathway that their identifiers have in BiGG, VMH, KEGG or MetaCyc, so a group may be only a fragment of its pathway.

1. 2-dehydro-D-gluconate reductase (NADH) (2DGLCNRx)
   H+ + NADH + 2-Dehydro-D-gluconate -> D-Gluconate + NAD+  (cytosol)
   Genes: WP_035258482.1

2. 5-dehydro-D-gluconate reductase (5DGLCNR), EC 1.1.1.69
   5-Dehydro-D-gluconate + H+ + NADPH <-> D-Gluconate + NADP+  (cytosol)
   Genes: WP_035260718.1

3. Gluconokinase (GNK), EC 2.7.1.12
   ATP + D-Gluconate -> 6-Phospho-D-gluconate + ADP + H+  (cytosol)
   Genes: WP_051588372.1

4. 2-dehydro-D-gluconate reductase (NADPH) (2DGLCNRy), EC 1.1.1.215
   H+ + NADPH + 2-Dehydro-D-gluconate -> D-Gluconate + NADP+  (cytosol)
   Genes: WP_035258482.1

5. 2hh24dd hydratase (2HH24DDH1)
   H2O + 2-Hydroxyhepta-2-4-dienedioate -> 2,4-Dihydroxyhept-2-enedioate  (cytosol)

6. 2,4-dihydroxyhept-2-ene-1,7-dioic acid aldolase (DHEDAA), EC 4.1.2.52
   2,4-Dihydroxyhept-2-enedioate -> Pyruvate + Succinic semialdehyde  (cytosol)
   Genes: WP_035255887.1 or (WP_035255887.1 and WP_035258638.1)

7. 2-dehydro-3-deoxy-6-phosphogalactonate aldolase (DDPGALA), EC 4.1.2.55
   2-Dehydro-3-deoxy-D-galactonate 6-phosphate <-> Glyceraldehyde 3-phosphate + Pyruvate  (cytosol)
   Genes: WP_035259064.1

8. Arabinose-5-phosphate isomerase (A5PISO), EC 5.3.1.13
   D-Ribulose 5-phosphate <-> D-Arabinose 5-phosphate  (cytosol)
   Genes: WP_035255612.1

9. N-Acetylneuraminate lyase (ACNML), EC 4.1.3.3
   N-Acetylneuraminate -> N-Acetyl-D-mannosamine + Pyruvate  (cytosol)
   Genes: WP_081805573.1

10. Alcohol dehydrogenase (glycerol) (ALCD19), EC 1.1.1.72
   D-Glyceraldehyde + H+ + NADH <-> Glycerol + NAD+  (cytosol)
   Genes: WP_035255181.1

11. Glycerol kinase (GLYK), EC 2.7.1.30
   ATP + Glycerol -> ADP + Glycerol 3-phosphate + H+  (cytosol)
   Genes: WP_035260932.1

12. Glycerol-3-phosphate dehydrogenase (NADP) (G3PD2), EC 1.1.1.94
   Glycerol 3-phosphate + NADP+ <-> Dihydroxyacetone phosphate + H+ + NADPH  (cytosol)
   Genes: WP_081805347.1

13. Aldehyde dehydrogenase (propanal, NADP) (ALDD3y)
   H2O + NADP+ + Propanal -> 2 H+ + NADPH + Propionate (n-C3:0)  (cytosol)
   Genes: WP_035260137.1

14. Acetate-CoA ligase (ADP-forming) (ACCOAL), EC 6.2.1.13
   ATP + CoA + Propionate (n-C3:0) -> ADP + Phosphate + Propanoyl-CoA  (cytosol)
   Genes: WP_035256326.1

15. Aldehyde dehydrogenase (butanal, NAD) (ALDD4)
   Butanal + H2O + NAD+ -> Butyrate (n-C4:0) + 2 H+ + NADH  (cytosol)
   Genes: WP_035260137.1

16. Allantoate amidohydrolase (ALLTAMH), EC 3.5.3.9
   Allantoate + 2 H+ + 2 H2O -> CO2 + 2 Ammonium + (-)-Ureidoglycolate  (cytosol)

17. Altronate hydrolase (ALTRH), EC 4.2.1.7
   D-Altronate -> 2-Dehydro-3-deoxy-D-gluconate + H2O  (cytosol)
   Genes: WP_035260142.1

18. 2-dehydro-3-deoxygluconokinase (DDGLK), EC 2.7.1.45
   2-Dehydro-3-deoxy-D-gluconate + ATP -> 2-Dehydro-3-deoxy-D-gluconate 6-phosphate + ADP + H+  (cytosol)
   Genes: WP_035259212.1

19. L-fucose isomerase (ARABDI), EC 5.3.1.3
   D Arabinose <-> D-Ribulose  (cytosol)
   Genes: WP_035255545.1

20. 3,5-cyclic-nucleotide phosphodiesterase (CDGUNPD)
   H2O + Cyclic diguanosine monophosphate -> H+ + 5-Phosphoguanylyl(3->5)guanosine  (cytosol)
   Genes: WP_035257123.1 or WP_035260485.1 or WP_035260998.1 or WP_035261856.1 or WP_051588180.1

21. Cytidine hydrolase (CYTDH), EC 3.2.2.8
   Cytidine + H2O -> Cytosine + D-Ribose  (cytosol)
   Genes: WP_035256814.1

22. Ribokinase (RBK), EC 2.7.1.15
   ATP + D-Ribose -> ADP + H+ + Alpha-D-Ribose 5-phosphate  (cytosol)
   Genes: WP_035260942.1

23. Phosphopentomutase (PPM), EC 5.4.2, 5.4.2.2, 5.4.2.7
   Alpha-D-Ribose 1-phosphate <-> Alpha-D-Ribose 5-phosphate  (cytosol)
   Genes: WP_035258935.1 or WP_035260495.1

24. Beta-fructofuranosidase (FFSD), EC 3.2.1.26
   H2O + Sucrose 6-phosphate -> D-Fructose + D-Glucose 6-phosphate  (cytosol)
   Genes: WP_051588349.1

25. Hexokinase (D-fructose:ATP) (HEX7), EC 2.7.1.4
   ATP + D-Fructose -> ADP + D-Fructose 6-phosphate + H+  (cytosol)
   Genes: WP_035256509.1 or WP_035257173.1 or WP_081805547.1

26. Mannose-6-phosphate isomerase (MAN6PI), EC 5.3.1.8
   D-Mannose 6-phosphate <-> D-Fructose 6-phosphate  (cytosol)
   Genes: WP_035257235.1

27. Xylose isomerase (XYLI2), EC 5.3.1.5
   D-Glucose <-> D-Fructose  (cytosol)
   Genes: WP_035255215.1

28. Phosphoglucomutase (PGMT), EC 5.4.2.5
   D-Glucose 1-phosphate <-> D-Glucose 6-phosphate  (cytosol)
   Genes: WP_035260001.1

29. Formyl-CoA Transferase (FORCT), EC 2.8.3.16
   Formyl-CoA + Oxalate <-> Formate + Oxalyl-CoA  (cytosol)
   Genes: WP_035261673.1

30. Glycerol-2-phosphate phosphatase (G2PP), EC 3.1.3.19
   Glycerol 2-phosphate + H2O -> Glycerol + Phosphate  (cytosol)
   Genes: WP_035256688.1

31. Galactarate dehydratase (GALCTD), EC 4.2.1.42
   D-Galactarate -> 5-Dehydro-4-deoxy-D-glucarate + H2O  (cytosol)
   Genes: WP_035260142.1

32. 5-dehydro-4-deoxyglucarate aldolase (GLCRAL), EC 4.1.2.20
   5-Dehydro-4-deoxy-D-glucarate -> 2-Hydroxy-3-oxopropanoate + Pyruvate  (cytosol)
   Genes: WP_035258638.1

33. Hydroxypyruvate isomerase (HPYRI), EC 5.3.1.22
   Hydroxypyruvate <-> 2-Hydroxy-3-oxopropanoate  (cytosol)
   Genes: WP_035256224.1

34. Tartronate semialdehyde reductase (TRSARr), EC 1.1.1.60
   2-Hydroxy-3-oxopropanoate + H+ + NADH <-> (R)-Glycerate + NAD+  (cytosol)
   Genes: WP_035257135.1 or WP_035260723.1 or WP_035260788.1

35. Galactonate dehydratase (GALCTND), EC 4.2.1.6
   D-Galactonate -> 2-Dehydro-3-deoxy-D-galactonate + H2O  (cytosol)
   Genes: WP_035255246.1 or WP_035259064.1

36. 2-dehydro-3-deoxygalactonokinase (DDGALK), EC 2.7.1.58
   2-Dehydro-3-deoxy-D-galactonate + ATP -> 2-Dehydro-3-deoxy-D-galactonate 6-phosphate + ADP + H+  (cytosol)
   Genes: WP_081805391.1 or WP_081805577.1

37. A-galactosidase (melibiose) (GALS3), EC 3.2.1.22
   H2O + Melibiose -> D-Galactose + D-Glucose  (cytosol)
   Genes: WP_035258110.1 or WP_035259070.1

38. Galactokinase (GALKr), EC 2.7.1.6
   ATP + D-Galactose <-> ADP + Alpha-D-Galactose 1-phosphate + H+  (cytosol)

39. UDPglucose--hexose-1-phosphate uridylyltransferase (UGLT), EC 2.7.7.12
   Alpha-D-Galactose 1-phosphate + UDPglucose <-> D-Glucose 1-phosphate + UDPgalactose  (cytosol)

40. UDPglucose 4-epimerase (UDPG4E), EC 5.1.3.2
   UDPglucose <-> UDPgalactose  (cytosol)
   Genes: WP_035259284.1 or WP_035260070.1 or WP_051587745.1 or WP_051588252.1 or WP_081805510.1

41. Glucuronate isomerase (D-glucuronate) (GUI1), EC 5.3.1.12
   D-Glucuronate <-> D-Fructuronate  (cytosol)
   Genes: WP_035261989.1

42. Mannonate oxidoreductase (MANAO), EC 1.1.1.57
   D-Mannonate + NAD+ <-> D-Fructuronate + H+ + NADH  (cytosol)
   Genes: WP_051588149.1

43. Glucuronate isomerase (D-galacturonate) (GUI2), EC 5.3.1.12
   D-Galacturonate <-> D-Tagaturonate  (cytosol)
   Genes: WP_035261989.1

44. Tagaturonate reductase (TAGURr), EC 1.1.1.58
   D-Altronate + NAD+ <-> H+ + NADH + D-Tagaturonate  (cytosol)
   Genes: WP_035259551.1

45. Hydroxypyruvate reductase (NADH) (HPYRRx), EC 1.1.1.81
   H+ + Hydroxypyruvate + NADH -> (R)-Glycerate + NAD+  (cytosol)
   Genes: WP_035255705.1 or WP_035256355.1 or WP_035257690.1 or WP_035258482.1 or WP_035260274.1

46. Hydroxypyruvate reductase (NADPH) (HPYRRy), EC 1.1.1.81
   H+ + Hydroxypyruvate + NADPH -> (R)-Glycerate + NADP+  (cytosol)
   Genes: WP_035256355.1 or WP_035258482.1

47. L-idonate 5-dehydrogenase (IDOND), EC 1.1.1.366
   5-Dehydro-D-gluconate + H+ + NADH <-> L-Idonate + NAD+  (cytosol)
   Genes: WP_035260715.1

48. L-indonate 5-dehydrogenase (NADP) (IDOND2), EC 1.1.1.264
   5-Dehydro-D-gluconate + H+ + NADPH -> L-Idonate + NADP+  (cytosol)
   Genes: WP_035260715.1

49. Ketoinositol reductase (INOSR)
   Myo-Inositol + NADP+ <-> H+ + NADPH + 2-Inosose  (cytosol)
   Genes: WP_035255463.1 or WP_035260777.1

50. B-galactosidase (LACZ), EC 3.2.1.23
   H2O + Lactose -> D-Galactose + D-Glucose  (cytosol)
   Genes: WP_035259693.1 or WP_081805413.1

51. Lactaldehyde dehydrogenase (LCADi), EC 1.2.1.22
   H2O + L-Lactaldehyde + NAD+ -> 2 H+ + L-Lactate + NADH  (cytosol)
   Genes: WP_035255181.1 or WP_035260137.1 or WP_035261694.1

52. Lacaldehyde reductase (S-propane-1,2-diol forming) (LCARS), EC 1.1.1.77
   H+ + L-Lactaldehyde + NADH <-> (S)-Propane-1,2-diol + NAD+  (cytosol)

53. Malate decarboxylating oxidoreductase (decarboxylating) (MALDDH), EC 1.1.1.83
   D-Malate + NAD+ -> CO2 + NADH + Pyruvate  (cytosol)
   Genes: WP_035260773.1

54. 2-methylcitrate dehydratase (MCITD), EC 4.2.1.79
   2-Methylcitrate -> Cis-2-Methylaconitate + H2O  (cytosol)

55. 2-methylisocitrate dehydratase (MICITDr), EC 4.2.1.99
   Cis-2-Methylaconitate + H2O <-> Methylisocitrate  (cytosol)
   Genes: WP_035255322.1 or WP_035261425.1

56. Maltodextrin glucosidase (maltoheptaose) (MLTG5), EC 3.2.1.20
   H2O + Maltoheptaose -> D-Glucose + Maltohexaose  (cytosol)
   Genes: WP_035258110.1 or WP_051588244.1

57. Maltodextrin glucosidase (maltohexaose) (MLTG4), EC 3.2.1.20
   H2O + Maltohexaose -> D-Glucose + Maltopentaose  (cytosol)
   Genes: WP_035258110.1 or WP_051588244.1

58. Maltodextrin glucosidase (maltopentaose) (MLTG3), EC 3.2.1.74
   H2O + Maltopentaose -> D-Glucose + Maltotetraose  (cytosol)
   Genes: WP_035258110.1 or WP_051588244.1

59. Maltodextrin glucosidase (maltotetraose) (MLTG2)
   H2O + Maltotetraose -> D-Glucose + Maltotriose  (cytosol)
   Genes: WP_035258110.1 or WP_051588244.1

60. Maltodextrin glucosidase (maltotriose) (MLTG1), EC 3.2.1.20
   H2O + Maltotriose -> D-Glucose + Maltose  (cytosol)
   Genes: WP_035258110.1 or WP_051588244.1

61. Maltose trehalose isomerase (MTI), EC 5.4.99.16
   Trehalose <-> Maltose  (cytosol)
   Genes: WP_035258571.1

62. Methylmalonyl-CoA mutase (MMM)
   Succinyl-CoA -> (S)-Methylmalonyl-CoA  (cytosol)
   Genes: WP_035256596.1

63. Methylmalonyl-CoA epimerase (MME), EC 5.1.99.1
   (R)-Methylmalonyl-CoA <-> (S)-Methylmalonyl-CoA  (cytosol)
   Genes: WP_035258451.1 or WP_035261673.1

64. Methylmalonyl-CoA mutase (MMM2), EC 5.4.99.2
   Succinyl-CoA -> (R)-Methylmalonyl-CoA  (cytosol)
   Genes: WP_035256596.1

65. D-mannonate hydrolyase (MNNH), EC 4.2.1.8
   D-Mannonate -> 2-Dehydro-3-deoxy-D-gluconate + H2O  (cytosol)
   Genes: WP_035258095.1

66. 3-oxoacid CoA-transferase (Succinyl-CoA: 3-methylbutanoate) (OCOAT2r)
   Succinyl-CoA + 3-Methylbutanoic acid <-> Succinate + Isovaleryl-CoA  (cytosol)

67. 4-methyl-2-oxopentaoate dehydrogenase (ferredoxin) (VOR1b)
   4-Methyl-2-oxopentanoate + CoA + Ferredoxin (oxidized form 4:2) <-> CO2 + H+ + Isovaleryl-CoA + Ferredoxin (reduced form 4:2)  (cytosol)

68. 3-methyl-2-oxopentanoate dehydrogenase (ferredoxin) (VOR3b)
   (S)-3-Methyl-2-oxopentanoate + CoA + Ferredoxin (oxidized form 4:2) <-> CO2 + H+ + 2-Methylbutanoyl-CoA + Ferredoxin (reduced form 4:2)  (cytosol)

69. Phenylacetate-CoA ligase (PACCOAL), EC 6.2.1.30
   ATP + CoA + Phenylacetic acid -> AMP + Phenylacetyl-CoA + Diphosphate  (cytosol)
   Genes: WP_035255924.1

70. Ring 1,2-phenylacetyl-CoA epoxidase (NADPH) (PACCOAE)
   H+ + NADPH + O2 + Phenylacetyl-CoA -> H2O + NADP+ + Ring 1,2-epoxyphenylacetyl-CoA  (cytosol)

71. Ring 1,2-epoxyphenylacetyl-CoA isomerase (oxepin-CoA forming) (REPHACCOAI)
   Ring 1,2-epoxyphenylacetyl-CoA <-> 2-oxepin-2(3H)-ylideneacetyl-CoA  (cytosol)
   Genes: WP_035261304.1

72. Oxepin-CoA hydrolase/ 3-oxo-5,6-dehydrosuberyl-CoA semialdehyde dehydrogenase (NADP+) (OXCOAHDH)
   2-oxepin-2(3H)-ylideneacetyl-CoA + 2 H2O + NADP+ -> 3-oxo-5,6-dehydrosuberyl-CoA + 2 H+ + NADPH  (cytosol)
   Genes: WP_035262474.1

73. 3-oxo-5,6-dehydrosuberyl-CoA thiolase (OXDHCOAT), EC 2.3.1.223
   3-oxo-5,6-dehydrosuberyl-CoA + CoA -> 2,3-dehydroadipyl-CoA + Acetyl-CoA  (cytosol)

74. 2,3-dehydroadipyl-CoA hydratase (DHACOAH), EC 4.2.1.17
   2,3-dehydroadipyl-CoA + H2O <-> (3S)-3-Hydroxyadipyl-CoA  (cytosol)
   Genes: WP_035255490.1 or WP_035258175.1 or WP_035258193.1

75. 3-hydroxyadipyl-CoA dehydrogenase (NAD+) (HADPCOADH3), EC 1.1.1.35
   (3S)-3-Hydroxyadipyl-CoA + NAD+ <-> H+ + NADH + 3-Oxoadipyl-CoA  (cytosol)

76. Phosphoglycolate phosphatase (PGLYCP), EC 3.1.3.18
   2-Phosphoglycolate + H2O -> Glycolate + Phosphate  (cytosol)
   Genes: WP_035255137.1 or WP_035259555.1 or WP_035261017.1

77. Glycolate oxidase (GLYCTO2)
   Glycolate + Ubiquinone-8 -> Glyoxylate + Ubiquinol-8  (cytosol)
   Genes: (WP_035260795.1 and WP_035260796.1) or (WP_035260794.1 and WP_035260795.1 and WP_035260796.1)

78. Glycolate oxidase (GLYCTO3)
   Glycolate + Menaquinone 8 -> Glyoxylate + Menaquinol 8  (cytosol)
   Genes: (WP_035260795.1 and WP_035260796.1) or (WP_035260794.1 and WP_035260795.1 and WP_035260796.1)

79. Glycolate oxidase (GLYCTO4)
   2-Demethylmenaquinone 8 + Glycolate -> 2-Demethylmenaquinol 8 + Glyoxylate  (cytosol)
   Genes: (WP_035260795.1 and WP_035260796.1) or (WP_035260794.1 and WP_035260795.1 and WP_035260796.1)

80. Phosphomannomutase (PMANM), EC 5.4.2.8
   D-Mannose 1-phosphate <-> D-Mannose 6-phosphate  (cytosol)
   Genes: WP_035255688.1

81. Phosphopentomutase 2 (deoxyribose) (PPM2), EC 5.4.2.7
   2-Deoxy-D-ribose 1-phosphate <-> 2-Deoxy-D-ribose 5-phosphate  (cytosol)
   Genes: WP_035260495.1

82. Deoxyribose-phosphate aldolase (DRPA), EC 4.1.2.4
   2-Deoxy-D-ribose 5-phosphate -> Acetaldehyde + Glyceraldehyde 3-phosphate  (cytosol)
   Genes: WP_051588350.1

83. Aldehyde dehydrogenase (acetaldehyde, NAD) (ALDD2x), EC 1.2.1.5
   Acetaldehyde + H2O + NAD+ -> Acetate + 2 H+ + NADH  (cytosol)
   Genes: WP_035255199.1 or WP_035258625.1 or WP_035260102.1 or WP_035260137.1

84. Aldehyde dehydrogenase (acetaldehyde, NADP) (ALDD2y), EC 1.2.1.5
   Acetaldehyde + H2O + NADP+ -> Acetate + 2 H+ + NADPH  (cytosol)
   Genes: WP_035260137.1

85. Sucrose hydrolyzing enzyme (SUCR), EC 3.2.1.48
   H2O + Sucrose -> D-Fructose + D-Glucose  (cytosol)
   Genes: WP_051588244.1 or WP_051588349.1

86. Trehalose-6-phosphate hydrolase (TRE6PH), EC 3.2.1.93
   H2O + Alpha,alpha'-Trehalose 6-phosphate -> D-Glucose 6-phosphate + D-Glucose  (cytosol)
   Genes: WP_051588244.1

87. Uridine hydrolase (URIH), EC 3.2.2.3
   H2O + Uridine -> D-Ribose + Uracil  (cytosol)
   Genes: WP_035256814.1

88. Xylose isomerase (XYLI1), EC 5.3.1.5
   D-Xylose <-> D-Xylulose  (cytosol)
   Genes: WP_035255215.1

89. Xylulokinase (XYLK), EC 2.7.1.17
   ATP + D-Xylulose -> ADP + H+ + D-Xylulose 5-phosphate  (cytosol)
   Genes: WP_035255212.1 or WP_035257782.1

90. Gamma-glutamyl-gamma aminobutyric acid dehydrogenase (GGGABADr), EC 1.2.1.-
   Gamma-glutamyl-gamma-butyraldehyde + H2O + NADP+ <-> Gamma-glutamyl-gamma aminobutyric acid + 2 H+ + NADPH  (cytosol)
   Genes: WP_035260102.1

91. Gamma-glutamyl-gamma-aminobutyric acid hydrolase (GGGABAH), EC 3.5.1.94
   Gamma-glutamyl-gamma aminobutyric acid + H2O -> 4-Aminobutanoate + L-Glutamate  (cytosol)
   Genes: WP_035259602.1

92. Gamma glutamyl putrescine synthase (GGPTRCS), EC 6.3.1.11
   ATP + L-Glutamate + Putrescine -> ADP + Gamma-glutamyl-putrescine + H+ + Phosphate  (cytosol)
   Genes: WP_035262147.1 or WP_051588424.1

93. Gamma glutamyl putrescine oxidase (GGPTRCO)
   Gamma-glutamyl-putrescine + H2O + O2 -> Gamma-glutamyl-gamma-butyraldehyde + Hydrogen peroxide + Ammonium  (cytosol)
   Genes: WP_035262145.1

Genes: WP_035258482.1, WP_035260718.1, WP_035255612.1, WP_035256326.1, WP_081805573.1, WP_035255181.1, WP_035255199.1, WP_035258625.1, WP_035260102.1, WP_035260137.1, WP_035260142.1, WP_035255545.1, WP_035257123.1, WP_035260485.1, WP_035260998.1, WP_035261856.1, WP_051588180.1, WP_035256814.1, WP_081805391.1, WP_081805577.1, WP_035259212.1, WP_035259064.1, WP_035255490.1, WP_035258175.1, WP_035258193.1, WP_035255887.1, WP_035258638.1, WP_051588350.1, WP_051588349.1, WP_035261673.1, WP_035256688.1, WP_081805347.1, WP_035255246.1, WP_035258110.1, WP_035259070.1, WP_035259602.1, WP_035262145.1, WP_035262147.1, WP_051588424.1, WP_035260795.1, WP_035260796.1, WP_035260794.1, WP_035260932.1, WP_051588372.1, WP_035261989.1, WP_035256509.1, WP_035257173.1, WP_081805547.1, WP_035256224.1, WP_035255705.1, WP_035256355.1, WP_035257690.1, WP_035260274.1, WP_035260715.1, WP_035255463.1, WP_035260777.1, WP_035259693.1, WP_081805413.1, WP_035261694.1, WP_035260773.1, WP_035257235.1, WP_051588149.1, WP_035255322.1, WP_035261425.1, WP_051588244.1, WP_035258451.1, WP_035256596.1, WP_035258095.1, WP_035258571.1, WP_035262474.1, WP_035255924.1, WP_035255137.1, WP_035259555.1, WP_035261017.1, WP_035260001.1, WP_035255688.1, WP_035258935.1, WP_035260495.1, WP_035260942.1, WP_035261304.1, WP_035259551.1, WP_035257135.1, WP_035260723.1, WP_035260788.1, WP_035259284.1, WP_035260070.1, WP_051587745.1, WP_051588252.1, WP_081805510.1, WP_035255215.1, WP_035255212.1, WP_035257782.1